DNA replication in Pseudomonas xionganensis

Class: Genetic information processing. Proteins placed by automatic annotation (unreviewed entries).

Member: ribonucleoside-diphosphate reductase (EC 1.17.4.1). Genes: GJV18_06385 (A0A6I4KQY5), GJV18_06390 (A0A6I4KTA0)
  a 2'-deoxyribonucleoside 5'-diphosphate + [thioredoxin]-disulfide + H2O = a ribonucleoside 5'-diphosphate + [thioredoxin]-dithiol [RHEA:23252]
